Organism: Zea mays
Source: MapMan bin assignment (MapMan store resource 537)

Genes assigned to this bin (4):
- LOC103634668 (calmodulin)
- LOC103639205 (calmodulin-1)
- LOC542415 (Calmodulin)
- LOC542420 (calmodulin)

MapMan bin: Multi-process regulation > calcium-dependent signalling > calcium sensor (CaM)
Identifier: 27.8.1
Parent bin: Multi-process regulation > calcium-dependent signalling
